Pathway: Riboflavin metabolism - Streptomyces cyanogenus
KEGG pathway scyg00740
Organism: Streptomyces cyanogenus (Prokaryotes > Bacteria > Actinomycetota > Streptomyces)
Genes are placed on KEGG's reference pathway by orthology. The organism may not use every step.
Class: Metabolism > Metabolism of cofactors and vitamins

[Riboflavin biosynthesis, plants and bacteria, GTP => riboflavin/FMN/FAD (module M00125, partly present)]
1) GTP => 2,5-Diamino-6-(5-phospho-D-ribosylamino)pyrimidin-4(3H)-one. GTP + 4 H2O <=> Formate + 2,5-Diamino-6-(5-phospho-D-ribosylamino)pyrimidin-4(3H)-one + 2 Orthophosphate (R00425, EC 3.5.4.25). Catalysed by GTP cyclohydrolase II: ribA (S1361_19050), ribBA2 (S1361_32830); 3,4-dihydroxy 2-butanone 4-phosphate synthase / GTP cyclohydrolase II: ribBA1 (S1361_08015).
2) 2,5-Diamino-6-(5-phospho-D-ribosylamino)pyrimidin-4(3H)-one => 5-Amino-6-(5'-phosphoribosylamino)uracil. Reaction R03459. No gene is listed for this step.
3) 5-Amino-6-(5'-phosphoribosylamino)uracil => 5-Amino-6-(5'-phospho-D-ribitylamino)uracil. Reaction R03458. No gene is listed for this step.
4) 5-Amino-6-(5'-phospho-D-ribitylamino)uracil => 5-Amino-6-(1-D-ribitylamino)uracil. Reaction R07280. No gene is listed for this step.
5) New starting compound: D-Ribulose 5-phosphate => L-3,4-Dihydroxybutan-2-one 4-phosphate. D-Ribulose 5-phosphate <=> L-3,4-Dihydroxybutan-2-one 4-phosphate + Formate (R07281, EC 4.1.99.12). Catalysed by 3,4-dihydroxy 2-butanone 4-phosphate synthase / GTP cyclohydrolase II: ribBA1.
6) 5-Amino-6-(1-D-ribitylamino)uracil + L-3,4-Dihydroxybutan-2-one 4-phosphate => 6,7-Dimethyl-8-(D-ribityl)lumazine. 5-Amino-6-(1-D-ribitylamino)uracil + L-3,4-Dihydroxybutan-2-one 4-phosphate <=> 6,7-Dimethyl-8-(D-ribityl)lumazine + 2 H2O + Orthophosphate (R04457, EC 2.5.1.78). Catalysed by 6,7-dimethyl-8-ribityllumazine synthase: ribH (S1361_08010).
7) 6,7-Dimethyl-8-(D-ribityl)lumazine => Riboflavin. 2 6,7-Dimethyl-8-(D-ribityl)lumazine <=> Riboflavin + 5-Amino-6-(1-D-ribitylamino)uracil (R00066, EC 2.5.1.9). Catalysed by riboflavin synthase: ribE (S1361_08025).
8) Riboflavin => FMN. ATP + Riboflavin <=> ADP + FMN (R00549, EC 2.7.1.26). Catalysed by riboflavin kinase / FMN adenylyltransferase: ribF (S1361_28315).
9) FMN => FAD. ATP + FMN <=> Diphosphate + FAD (R00161, EC 2.7.7.2). Catalysed by riboflavin kinase / FMN adenylyltransferase: ribF.

[Further reactions]
  Dimethylallyl phosphate + Reduced FMN => Prenylated FMNH2. Dimethylallyl phosphate + Reduced FMN <=> Prenylated FMNH2 + Orthophosphate (R11225, EC 2.5.1.129). Catalysed by flavin prenyltransferase: S1361_22785.
  FMN => Reduced FMN. Reduced FMN + NADP+ <=> FMN + NADPH + H+ (R05706, EC 1.5.1.38). Catalysed by FMN reductase: ssuE (S1361_12585), S1361_22585.
